spermine and spermidine degradation III

Organism: Oryza barthii
Source: ObarthiiCyc enzyme list, placed on PMN pathways by enzyme name (computationally predicted pathway/genome database)

Steps:
1. spermine + dioxygen + H2O => spermidine + 3-aminopropanal + hydrogen peroxide (EC 1.5.3.17, 1.5.3.16; RXN-9015)
   enzyme: spermine oxidase, encoded by OBART04G21500, OBART02G33020, OBART08G02640, OBART03G06800, OBART04G26360, OBART04G29110, OBART04G29120, OBART09G07780, OBART09G07800, OBART10G07640, OBART10G16630, OBART02G25930
2. spermidine + dioxygen + H2O => putrescine + 3-aminopropanal + hydrogen peroxide (EC 1.5.3.17; RXN-12089)
   enzyme: spermidine oxidase, encoded by OBART04G21500, OBART02G33020, OBART08G02640, OBART03G06800, OBART04G26360, OBART04G29110, OBART04G29120, OBART09G07780, OBART09G07800, OBART10G07640, OBART10G16630, OBART02G25930

Genes (12): OBART04G21500, OBART02G33020, OBART08G02640, OBART03G06800, OBART04G26360, OBART04G29110, OBART04G29120, OBART09G07780, OBART09G07800, OBART10G07640, OBART10G16630, OBART02G25930

Identifier: PWY-6441
Synonyms: polyamine degradation III
Pathway class: Spermine and Spermidine Degradation
Evidence in the reference record: computational

Summary (from the reference record of this pathway):
General Background Polyamines are widespread in both prokaryotes and eukaryotes, with spermine, spermidine, and putrescine being the most abundant ones. Polyamines play important roles in cell growth and differentiation, in responses to abiotic stress such as potassium deficiency, osmotic shock, drought and salt stress, and in plant-pathogen interactions. In plants, polyamines can be degraded via two routes, the so-called terminal catabolic pathway and the back-conversion pathway. In both cases, H2O2 was produced as a by-product. In the terminal catabolic pathway, plant apoplastic polyamine oxidases (PAOs) oxidize spermine and spermidine to 1,3-diaminopropane, H2O2 and the corresponding aminoaldehydes. These compounds cannot be converted directly to other polyamines. Therefore, this route is referred to as the terminal catabolic pathway [PMID 16406305]. In the back-conversion pathway, polyamines are interconverted. The peroxisome-localized PAOs oxidize spermine to spermidine, and consequently oxidize spermidine to putrescine [PMID 18583528]. Putrescine can be further degraded by putrescine oxidase (see putrescine degradation IV). About This Pathway In the back-conversion pathway, unlike in mammals where acetyl-derivatives of spermine and spemidine are the best substrates of PAOs, the plant PAOs characterized so far act much better on spermine and/or spermidine than their acetyl-derivatives [PMID 18583528, 18703589, 16778015].
